Organism: Fusarium floridanum. Proteins placed by automatic annotation (unreviewed entries).

Sub-pathway: chorismate from D-erythrose 4-phosphate and phosphoenolpyruvate
Step 1 of 7: 3-deoxy-7-phosphoheptulonate synthase (EC 2.5.1.54). Genes: CEP51_001839 (A0A428SEC1)
  D-erythrose 4-phosphate + phosphoenolpyruvate + H2O = 7-phospho-2-dehydro-3-deoxy-D-arabino-heptonate + phosphate [RHEA:14717]
Step 6 of 7: 3-phosphoshikimate 1-carboxyvinyltransferase (EC 2.5.1.19); shikimate kinase (EC 2.7.1.71). Genes: CEP51_013451 (A0A428QBB9)
  3-phosphoshikimate + phosphoenolpyruvate = 5-O-(1-carboxyvinyl)-3-phosphoshikimate + phosphate [RHEA:21256]
  shikimate + ATP = 3-phosphoshikimate + ADP + H(+) [RHEA:13121]

Pathway: chorismate biosynthesis (metabolic intermediate biosynthesis) in Fusarium floridanum.
